Organism: Actinidia chinensis
Source: MapMan bin assignment (PLAZA 5.0)

Helicase component MTR4/HEN2 (2):
Actinidia19529 Actinidia38524

Component RBM7 (1):
Actinidia29370

Component ZCCHC8 (4):
Actinidia10244, Actinidia13004, Actinidia19593, Actinidia29638

MapMan bin: RNA processing > RNA surveillance > exosome complex > associated co-factor activities > Nuclear Exosome Targeting (NEXT) activation complex
Identifier: 16.4.1.2.3
Parent bin: RNA processing > RNA surveillance > exosome complex > associated co-factor activities
Child terms with annotated genes: RNA processing > RNA surveillance > exosome complex > associated co-factor activities > Nuclear Exosome Targeting (NEXT) activation complex > RNA helicase component MTR4/HEN2 (2); RNA processing > RNA surveillance > exosome complex > associated co-factor activities > Nuclear Exosome Targeting (NEXT) activation complex > component RBM7 (1); RNA processing > RNA surveillance > exosome complex > associated co-factor activities > Nuclear Exosome Targeting (NEXT) activation complex > component ZCCHC8 (4)
